Naphthalene degradation in Pseudomonas fluorescens UK4
Subsystem of AGORA2 Pseudomonas fluorescens UK4, a genome-scale metabolic model of Pseudomonas fluorescens UK4, version 2.01. It holds 4 reactions and 2 genes.
Reactions are grouped by the subsystem they have in other AGORA2 strains.

1. salicylate,NADH:oxygen oxidoreductase (HSNOOX), EC 1.14.13.1
   4-Hydroxymethylsalicylate + 2 proton + Nicotinamide adenine dinucleotide - reduced + O2 -> 4-Hydroxymethylcatechol + Carbon dioxide + Water + Nicotinamide adenine dinucleotide  (cytoplasm)
   Genes: Pseudomonas_fluorescens_UK4__.RAST.CDS.696
   MetaNetX MNXR74932

2. salicylate,NADH:oxygen oxidoreductase (MCREAOOX), EC 1.14.13.1
   2 proton + m-Cresotic acid + Nicotinamide adenine dinucleotide - reduced + O2 -> 4-Methylcatechol + Carbon dioxide + Water + Nicotinamide adenine dinucleotide  (cytoplasm)
   Genes: Pseudomonas_fluorescens_UK4__.RAST.CDS.696
   MetaNetX MNXR60327

3. Acetyl-CoA:acetoacetyl-CoA transferase, alpha subunit (EC 2.8.3.8) (SNCOAT), EC 2.8.3.-
   Naphthyl-2-methyl-succinic acid + Succinyl-CoA <-> Naphthyl-2-methyl-succinyl-CoA + Succinate  (cytoplasm)
   Genes: unknown gene and Pseudomonas_fluorescens_UK4__.RAST.CDS.1154
   MetaNetX MNXR74912

4. salicylate,NADH:oxygen oxidoreductase (SNOOX), EC 1.14.13.1
   3-Methylsalicylate + 2 proton + Nicotinamide adenine dinucleotide - reduced + O2 -> 3-Methylcatechol + Carbon dioxide + Water + Nicotinamide adenine dinucleotide  (cytoplasm)
   Genes: Pseudomonas_fluorescens_UK4__.RAST.CDS.696
   MetaNetX MNXR60320